A KEGG organism pathway
Organism: Winslowiella toletana (Prokaryotes > Bacteria > Enterobacteria > Winslowiella)
Derived from the reference map by orthology, which does not show that the pathway is active here.

Reaction sequence 1
1) L-Glutamate => gamma-L-Glutamyl-L-cysteine. ATP + L-Glutamate + L-Cysteine <=> ADP + Orthophosphate + gamma-L-Glutamyl-L-cysteine (R00894, EC 6.3.2.2). Catalysed by glutamate---cysteine ligase: gshA (RIN69_17550).
2) gamma-L-Glutamyl-L-cysteine => Glutathione. ATP + gamma-L-Glutamyl-L-cysteine + Glycine <=> ADP + Orthophosphate + Glutathione (R00497, EC 6.3.2.3). Catalysed by glutathione synthase: gshB (RIN69_18475).

Further reactions
5-Oxoproline => L-Glutamate. ATP + 5-Oxoproline + 2 H2O <=> ADP + Orthophosphate + L-Glutamate (R00251, EC 3.5.2.9). Catalysed by 5-oxoprolinase (ATP-hydrolysing) subunit A: pxpA (RIN69_07065); 5-oxoprolinase (ATP-hydrolysing) subunit B: pxpB (RIN69_07055); 5-oxoprolinase (ATP-hydrolysing) subunit C: RIN69_07060.
NADPH + Glutathione disulfide => NADP+ + Glutathione. 2 Glutathione + NADP+ <=> Glutathione disulfide + NADPH + H+ (R00115, EC 1.8.1.7). Catalysed by glutathione reductase (NADPH): gorA (RIN69_00995).
Glutathione => Glutathione disulfide. Hydrogen peroxide + 2 Glutathione <=> Glutathione disulfide + 2 H2O (R00274, EC 1.11.1.9). Catalysed by glutathione peroxidase: RIN69_10530.
Glutathione => Cys-Gly + L-Glutamate. Glutathione + H2O <=> Cys-Gly + L-Glutamate (R00494, EC 3.4.19.13). Catalysed by gamma-glutamyltranspeptidase / glutathione hydrolase: RIN69_00400, ggt (RIN69_01400).
Cys-Gly => Glycine + L-Cysteine. Cys-Gly + H2O <=> L-Cysteine + Glycine (R00899, EC 3.4.11.1, 3.4.11.2, 3.4.11.23, 3.4.13.-). Catalysed by leucyl aminopeptidase: pepA (RIN69_02760); aminopeptidase N: pepN (RIN69_08370); dipeptidase D: pepD (RIN69_05010); PepB aminopeptidase: pepB (RIN69_16750).
Glutathione + L-Amino acid => (5-L-Glutamyl)-L-amino acid + Cys-Gly. Glutathione + L-Amino acid <=> Cys-Gly + (5-L-Glutamyl)-L-amino acid (R01262, EC 2.3.2.2). Catalysed by gamma-glutamyltranspeptidase / glutathione hydrolase: RIN69_00400, ggt.
RX + Glutathione => R-S-Glutathione. RX + Glutathione <=> Halide + R-S-Glutathione (R03522, EC 2.5.1.18). Catalysed by glutathione S-transferase: RIN69_00600, gstA (RIN69_10920), RIN69_11250, yfcF (RIN69_15630), RIN69_20515.
R-S-Glutathione => R-S-Cysteinylglycine + L-Glutamate. R-S-Glutathione + H2O <=> R-S-Cysteinylglycine + L-Glutamate (R03916, EC 2.3.2.2). Catalysed by gamma-glutamyltranspeptidase / glutathione hydrolase: RIN69_00400, ggt.
R-S-Cysteinylglycine => S-Substituted L-cysteine + Glycine. R-S-Cysteinylglycine + H2O <=> S-Substituted L-cysteine + Glycine (R04951, EC 3.4.11.1, 3.4.11.2, 3.4.11.23, 3.4.13.-). Catalysed by leucyl aminopeptidase: pepA; aminopeptidase N: pepN; dipeptidase D: pepD; PepB aminopeptidase: pepB.
Glutathione <=> Cys-Gly + 5-Oxoproline (R11861, EC 4.3.2.7). Catalysed by glutathione-specific gamma-glutamylcyclotransferase: RIN69_10225.
Glutathione => Glutathione disulfide. 2 Glutathione + ROOH <=> Glutathione disulfide + H2O + ROH (R12578, EC 1.11.1.27). Catalysed by glutathione-dependent peroxiredoxin: RIN69_21570.
NADP+ => NADPH. Isocitrate + NADP+ <=> 2-Oxoglutarate + CO2 + NADPH + H+ (R00267, EC 1.1.1.42). Catalysed by isocitrate dehydrogenase: icd (RIN69_09645).
NADP+ => NADPH. 6-Phospho-D-gluconate + NADP+ <=> D-Ribulose 5-phosphate + CO2 + NADPH + H+ (R01528, EC 1.1.1.44). Catalysed by 6-phosphogluconate dehydrogenase: gndA (RIN69_14765).
NADP+ => NADPH. beta-D-Glucose 6-phosphate + NADP+ <=> D-Glucono-1,5-lactone 6-phosphate + NADPH + H+ (R02736, EC 1.1.1.363, 1.1.1.49). Catalysed by glucose-6-phosphate 1-dehydrogenase: zwf (RIN69_13255).
L-Ornithine => Putrescine. L-Ornithine <=> Putrescine + CO2 (R00670, EC 4.1.1.17). Catalysed by ornithine decarboxylase: RIN69_18565.
Putrescine => Spermidine. S-Adenosylmethioninamine + Putrescine <=> 5'-Methylthioadenosine + Spermidine (R01920, EC 2.5.1.16). Catalysed by spermidine synthase: speE (RIN69_04370).
Cadaverine => Aminopropylcadaverine. S-Adenosylmethioninamine + Cadaverine <=> 5'-Methylthioadenosine + Aminopropylcadaverine (R08359, EC 2.5.1.16). Catalysed by spermidine synthase: speE.

This pathway is Glutathione metabolism - Winslowiella toletana.
KEGG pathway eto00480
Class: Metabolism > Metabolism of other amino acids

Modules complete in this genome
Glutathione biosynthesis, glutamate => glutathione (M00118)
